St8sia6
Organism: Mus musculus (translated from human by orthology)
Identifier: Q8K4T1
Protein name: Alpha-2,8-sialyltransferase 8F

Regulation collected from pathway and interaction resources:
- Foxp3 (Forkhead box protein P3) regulates transcription of St8sia6 [HTRIdb; PMID 20554955]
- Gata3 (Trans-acting T-cell-specific transcription factor GATA-3) induces transcription of St8sia6 [DoRothEA-A, HTRI, HTRIdb, PAZAR, DoRothEA confidence A; PMID 19559773]